Pyruvate metabolism - Nostoc sphaeroides
KEGG pathway nsh00620
Organism: Nostoc sphaeroides (Prokaryotes > Bacteria > Cyanobacteriota > Nostoc)
Derived from the reference map by orthology, which does not show that the pathway is active here.
Class: Metabolism > Carbohydrate metabolism

Pyruvate oxidation, pyruvate => acetyl-CoA (module M00307, complete in this genome):
1. Pyruvate + Thiamin diphosphate => 2-(alpha-Hydroxyethyl)thiamine diphosphate. Pyruvate + Thiamin diphosphate <=> 2-(alpha-Hydroxyethyl)thiamine diphosphate + CO2 (R00014, EC 1.2.4.1). Catalysed by pyruvate dehydrogenase E1 component subunit alpha: GXM_06723; pyruvate dehydrogenase E1 component subunit beta: GXM_03018.
2. 2-(alpha-Hydroxyethyl)thiamine diphosphate + Enzyme N6-(lipoyl)lysine <=> [Dihydrolipoyllysine-residue acetyltransferase] S-acetyldihydrolipoyllysine + Thiamin diphosphate (R03270, EC 1.2.4.1). Catalysed by pyruvate dehydrogenase E1 component subunit alpha: GXM_06723; pyruvate dehydrogenase E1 component subunit beta: GXM_03018.
3. [Dihydrolipoyllysine-residue acetyltransferase] S-acetyldihydrolipoyllysine <=> Acetyl-CoA + Enzyme N6-(dihydrolipoyl)lysine. Acetyl-CoA + Enzyme N6-(dihydrolipoyl)lysine <=> CoA + [Dihydrolipoyllysine-residue acetyltransferase] S-acetyldihydrolipoyllysine (R02569, EC 2.3.1.12). Catalysed by pyruvate dehydrogenase E2 component (dihydrolipoyllysine-residue acetyltransferase): GXM_03772.
- Alternative to steps 1-3: Pyruvate => Acetyl-CoA. Pyruvate + CoA + NAD+ <=> Acetyl-CoA + CO2 + NADH + H+ (R00209, EC 1.2.1.104). Catalysed by pyruvate dehydrogenase E1 component subunit alpha: GXM_06723; pyruvate dehydrogenase E1 component subunit beta: GXM_03018; dihydrolipoyl dehydrogenase: GXM_06728; pyruvate dehydrogenase E2 component (dihydrolipoyllysine-residue acetyltransferase): GXM_03772. Alternatively: 2 Reduced ferredoxin + Acetyl-CoA + CO2 + 2 H+ <=> 2 Oxidized ferredoxin + Pyruvate + CoA (R01196, EC 1.2.7.1). Catalysed by pyruvate-ferredoxin/flavodoxin oxidoreductase: GXM_06660. Alternatively: Pyruvate + CoA + Oxidized flavodoxin <=> Acetyl-CoA + CO2 + Reduced flavodoxin (R10866, EC 1.2.8.1). Catalysed by pyruvate-ferredoxin/flavodoxin oxidoreductase: GXM_06660.
4. Enzyme N6-(dihydrolipoyl)lysine <=> Enzyme N6-(lipoyl)lysine. Enzyme N6-(dihydrolipoyl)lysine + NAD+ <=> Enzyme N6-(lipoyl)lysine + NADH + H+ (R07618, EC 1.8.1.4). Catalysed by dihydrolipoyl dehydrogenase: GXM_06728.

CAM (Crassulacean acid metabolism), dark (module M00168, complete in this genome):
1. Phosphoenolpyruvate + CO2 => Oxaloacetate. Orthophosphate + Oxaloacetate <=> H2O + Phosphoenolpyruvate + CO2 (R00345, EC 4.1.1.31). Catalysed by phosphoenolpyruvate carboxylase: GXM_05344.
2. Oxaloacetate <=> (S)-Malate. (S)-Malate + NAD+ <=> Oxaloacetate + NADH + H+ (R00342, EC 1.1.1.37). Catalysed by malate dehydrogenase: GXM_03135.

Further reactions:
- Acetyl phosphate <=> Acetate. ATP + Acetate <=> ADP + Acetyl phosphate (R00315, EC 2.7.2.1). Catalysed by acetate kinase: GXM_03285.
- Pyruvate <=> Phosphoenolpyruvate. ATP + Pyruvate + H2O <=> AMP + Phosphoenolpyruvate + Orthophosphate (R00199, EC 2.7.9.2). Catalysed by pyruvate, water dikinase: GXM_00535, GXM_08173, GXM_04383, GXM_09283, GXM_01226.
- Phosphoenolpyruvate => Pyruvate. ATP + Pyruvate <=> ADP + Phosphoenolpyruvate (R00200, EC 2.7.1.40). Catalysed by pyruvate kinase: GXM_04938, GXM_05890.
- Acetate <=> Acetyl adenylate. ATP + Acetate <=> Diphosphate + Acetyl adenylate (R00316, EC 6.2.1.1). Catalysed by acetyl-CoA synthetase: GXM_01555.
- Acetyl adenylate <=> Acetyl-CoA. Acetyl adenylate + CoA <=> AMP + Acetyl-CoA (R00236, EC 6.2.1.1). Catalysed by acetyl-CoA synthetase: GXM_01555.
- Acetyl-CoA => (R)-2-Hydroxybutane-1,2,4-tricarboxylate. Acetyl-CoA + H2O + 2-Oxoglutarate <=> (R)-2-Hydroxybutane-1,2,4-tricarboxylate + CoA (R00271, EC 2.3.3.14). Catalysed by homocitrate synthase NifV: GXM_00779.
- (S)-Malate <=> Pyruvate. (S)-Malate + NAD+ <=> Pyruvate + CO2 + NADH + H+ (R00214, EC 1.1.1.38). Catalysed by malate dehydrogenase (oxaloacetate-decarboxylating): GXM_05352.
- Acetyl-CoA => Malonyl-CoA. ATP + Acetyl-CoA + HCO3- <=> ADP + Orthophosphate + Malonyl-CoA (R00742, EC 6.4.1.2). Catalysed by acetyl-CoA carboxylase, biotin carboxylase subunit: GXM_01373; acetyl-CoA carboxylase carboxyl transferase subunit alpha: GXM_04005; acetyl-CoA carboxylase carboxyl transferase subunit beta: GXM_04895; acetyl-CoA carboxylase biotin carboxyl carrier protein: GXM_00765.
- Acetyl-CoA => alpha-Isopropylmalate. alpha-Isopropylmalate + CoA <=> Acetyl-CoA + 3-Methyl-2-oxobutanoic acid + H2O (R01213, EC 2.3.3.13). Catalysed by 2-isopropylmalate synthase: GXM_03401, GXM_05744, GXM_05814.
- (R)-Lactate <=> Pyruvate. (R)-Lactate + NAD+ <=> Pyruvate + NADH + H+ (R00704, EC 1.1.1.28). Catalysed by D-lactate dehydrogenase: GXM_03957.
- Phosphoenolpyruvate => Pyruvate. Nucleoside triphosphate + Pyruvate <=> NDP + Phosphoenolpyruvate (R02320, EC 2.7.1.40). Catalysed by pyruvate kinase: GXM_04938, GXM_05890.
- (S)-Lactate <=> Pyruvate. (S)-Lactate + NAD+ <=> Pyruvate + NADH + H+ (R00703, EC 1.1.1.27). Catalysed by L-lactate dehydrogenase: GXM_08481, GXM_08548.
- Ethanol <=> Acetaldehyde. Ethanol + NADP+ <=> Acetaldehyde + NADPH + H+ (R00746, EC 1.1.1.2). Catalysed by alcohol dehydrogenase (NADP+): GXM_03827.
- Acetaldehyde <=> Acetate. Acetaldehyde + NAD+ + H2O <=> Acetate + NADH + H+ (R00710, EC 1.2.1.3). Catalysed by aldehyde dehydrogenase (NAD+): GXM_03414.
- Ethanol <=> Acetaldehyde. Ethanol + NAD+ <=> Acetaldehyde + NADH + H+ (R00754, EC 1.1.1.1). Catalysed by S-(hydroxymethyl)glutathione dehydrogenase / alcohol dehydrogenase: GXM_06598.
- (R)-S-Lactoylglutathione => (R)-Lactate. (R)-S-Lactoylglutathione + H2O <=> Glutathione + (R)-Lactate (R01736, EC 3.1.2.6). Catalysed by hydroxyacylglutathione hydrolase: GXM_02765.
- (R)-S-Lactoylglutathione <=> Methylglyoxal. (R)-S-Lactoylglutathione <=> Glutathione + Methylglyoxal (R02530, EC 4.4.1.5). Catalysed by lactoylglutathione lyase: GXM_05108, GXM_05109.

Modules complete in this genome:
- CAM (Crassulacean acid metabolism), dark (M00168)
- Pyruvate oxidation, pyruvate => acetyl-CoA (M00307)
